MapMan bin: Protein modification > phosphorylation > TKL protein kinase superfamily > LRR-VI protein kinase families > protein kinase (LRR-VI-1)
Species: Lupinus albus
Database: MapMan bin assignment (PLAZA 5.0)
Identifier: 18.4.1.6.1
Parent bin: Protein modification > phosphorylation > TKL protein kinase superfamily > LRR-VI protein kinase families

Genes assigned to this bin (6):
Lalb_Chr03g0032321, Lalb_Chr06g0174301, Lalb_Chr08g0237061, Lalb_Chr14g0364751, Lalb_Chr21g0317281, Lalb_Chr22g0358821
